Motor proteins - Trichoderma reesei RUT C-30
KEGG pathway trr04814
Organism: Trichoderma reesei RUT C-30 (Eukaryotes > Fungi > Ascomycetes > Sordariomycetes)
The steps and any description are KEGG's general ones. This genome's genes are matched to them by orthology.
Class: Cellular Processes > Cell motility

## Genes
M419DRAFT_5593: hypothetical protein [K10413]
M419DRAFT_33030: WD domain-containing protein [K10415]
M419DRAFT_10126: dynein family protein [K10416]
M419DRAFT_112123: dynein light chain [K10418]
M419DRAFT_36429: hypothetical protein [K10419]
M419DRAFT_31927: hypothetical protein [K04648]
M419DRAFT_80478: dynactin p62 family protein [K10426]
M419DRAFT_92599: dynactin subunit 5 [K10427]
M419DRAFT_73560: transferase hexapeptide domain-containing protein [K10428]
M419DRAFT_115248: actin-like protein [K16575]
M419DRAFT_112519: F-actin capping protein, alpha subunit [K10364]
M419DRAFT_111819: F-actin-capping protein subunit beta [K10365]
M419DRAFT_24957: hypothetical protein [K16536]
M419DRAFT_95874: alpha-tubulin [K07374]
M419DRAFT_95980: tubulin nucleotide-binding domain-like protein [K07374]
M419DRAFT_101082: beta-tubulin 2 [K07375]
M419DRAFT_35616: beta-tubulin 1 [K07375]
M419DRAFT_141433: gamma-tubulin [K10389]
M419DRAFT_127078: kinesin [K10396; EC 5.6.1.3]
M419DRAFT_100006: kinesin [K10392]
M419DRAFT_130989: kinesin related protein 2 [K10398]
M419DRAFT_72882: kinesin-domain-containing protein [K11498]
M419DRAFT_23372: kinesin-domain-containing protein [K10401]
M419DRAFT_85720: kinesin related protein 1 [K10405; EC 5.6.1.4]
M419DRAFT_23468: myosin-5 [K10356]
M419DRAFT_25954: hypothetical protein [K10357]
M419DRAFT_113342: Actin/actin-like protein [K10355]
M419DRAFT_115552: hypothetical protein [K17945]
